One subsystem of EMBL GEMs Calditerricola satsumensis JCM 14719, a genome-scale metabolic model of Calditerricola satsumensis JCM 14719: 4 reactions and 4 genes.
The model file names no subsystems; reactions are grouped by the subsystem or pathway that their identifiers have in BiGG, VMH, KEGG or MetaCyc, so a group may be only a fragment of its pathway.

reaction | equation | compartment | EC | gene rule | PMID
Alanine racemase | L-Alanine ⇌ D-Alanine | cytosol | 5.1.1.1 | WP_054672064.1 | -
L-alanine transaminase | 2-Oxoglutarate + L-Alanine ⇌ L-Glutamate + Pyruvate | cytosol | 2.6.1.2 | WP_054670075.1 | -
Aspartate transaminase | 2-Oxoglutarate + L-Aspartate ⇌ L-Glutamate + Oxaloacetate | cytosol | 2.6.1.1 | WP_054673449.1 | -
L-asparaginase | L-Asparagine + H2O → L-Aspartate + Ammonium | cytosol | 3.5.1.38 | WP_054669198.1 | -

Subsystem: Alanine and Aspartate Metabolism